A KEGG organism pathway
Organism: Salvelinus fontinalis (brook trout) (Eukaryotes > Animals > Fishes > other Teleostei)
Genes are placed on KEGG's reference pathway by orthology. The organism may not use every step.

## Interactions and regulation (reference wiring, genes placed by orthology)
* Key: -> activation, -| inhibition, => induced expression, =| repressed expression, --- binding, -+- dissociation, ..> indirect effect, -/- lost interaction, ... state change.
* L-Leucine -| sesn2
* sesn2 -| seh1l group (seh1l, wdr24, sec13, 129860341 [WDR24])
* seh1l group -| depdc5/nprl2/129831078 [NPRL3]
* depdc5/nprl2/129831078 [NPRL3] -| rraga
* rraga --- 129838097 [RRAGC_D]/129857703 [RRAGC_D]
* slc7a5 --- slc3a2a group (slc3a2a, si:dkey-202g17.3, 129863969 [SLC3A2], 129868889 [SLC3A2])
* AMP -> prkaa2 group (prkaa2, 129818121 [PRKAA], 129863736 [PRKAA], 129869637 [PRKAA])
* prkaa2 group -> the complex of tsc2 + tbc1d7 (phosphorylation)
* prkaa2 group -| mtor (phosphorylation)
* the complex of tsc2 + tbc1d7 -| 129823066 [RHEB]/129823543 [RHEB]/129859195 [RHEB]
* 129823066 [RHEB]/129823543 [RHEB]/129859195 [RHEB] -> mtor
* mtor --- mlst8; 129860337 [TELO2]; 129837819 [RAPTOR]; tti1
* mtor -> 129811515 [LPIN] group (129811515 [LPIN], 129812653 [LPIN], 129815625 [LPIN], 129822760 [LPIN], 129841504 [LPIN], 129859387 [LPIN]); rps6kb1b group (rps6kb1b, 129817643 [RPS6KB], 129831929 [RPS6KB], 129840973 [RPS6KB], 129855873 [RPS6KB], 129868296 [RPS6KB]) (phosphorylation)
* mtor -| 129818376 [ULK1] group (129818376 [ULK1], 129826220 [ULK1], 129863874 [ULK1], 129822288 [ULK2], 129831892 [ULK2]) (phosphorylation)
* 129860337 [TELO2] --- tti1
* rps6kb1b group -> 129841112 [RP-S6e] (phosphorylation)
* the complex of 129810882 [STK11] group (129810882 [STK11], 129813964 [STK11], 129824354 [STK11], 129867225 [STK11]) + stradb/129833408 [STRADA]/129833559 [STRADA] -> prkaa2 group (phosphorylation)
* slc38a9 -> lamtor3/lamtor4/129865314 [LAMTOR4]
* lamtor3/lamtor4/129865314 [LAMTOR4] -> the complex of rraga + 129838097 [RRAGC_D]/129857703 [RRAGC_D]
* the complex of rraga + 129838097 [RRAGC_D]/129857703 [RRAGC_D] -> mtor
* atp6v1ab group (atp6v1ab, atp6v1g1, 129859096 [ATPeV1A], 129863384 [ATPeV1A], 129869020 [ATPeV1A], 129862390 [ATPeV1E], 129865313 [ATPeV1F], 129818310 [ATPeV1G], 129823608 [ATPeV1H]) -> lamtor3/lamtor4/129865314 [LAMTOR4]
* skp2/129814101 [SKP2] -| rraga (ubiquitination)
* 129822816 [RNF152]/129824052 [RNF152]/129859452 [RNF152] -| rraga (ubiquitination)
* wnt1 group (wnt1, 129829682 [WNT1], 129861224 [WNT5], 129816356 [WNT6], 129842155 [WNT7], 129858389 [WNT8], 129858390 [WNT8], 129816990 [WNT10]) -> the complex of 129831130 [FZD1_7] group (129831130 [FZD1_7], 129837427 [FZD1_7], 129859954 [FZD5_8], 129826224 [FZD9_10]) + lrp6/lrp5/129867207 [LRP5_6]
* 129831130 [FZD1_7] group --- lrp6/lrp5/129867207 [LRP5_6]
* 129857211 [TNFRSF1A] -> ikbkb
* ikbkb -| the complex of tsc2 + tbc1d7 (phosphorylation)
* gsk3ba group (gsk3ba, 129821592 [GSK3B], 129840707 [GSK3B], 129859541 [GSK3B]) -> the complex of tsc2 + tbc1d7 (phosphorylation)
* ddit4/129836511 [DDIT4] -> the complex of tsc2 + tbc1d7
* kras/zgc:55558/129866877 [KRAS] -> 129842811 [BRAF] group (129842811 [BRAF], 129842814 [BRAF], 129830405 [RAF1], 129860992 [RAF1])
* 129842811 [BRAF] group -> map2k1 group (map2k1, map2k2a, map2k2b, 129824343 [MAP2K2], 129855168 [MAP2K2]) (phosphorylation)
* map2k1 group -> 129853034 [ERK] group (129853034 [ERK], 129855562 [ERK], 129855696 [ERK], 129868193 [ERK]) (phosphorylation)
* 129853034 [ERK] group -> 129811357 [RPS6KA] group (129811357 [RPS6KA], 129812577 [RPS6KA], 129823193 [RPS6KA], 129828687 [RPS6KA], 129843435 [RPS6KA], 129859056 [RPS6KA], 129860230 [RPS6KA], 129863396 [RPS6KA], 129869005 [RPS6KA]) (phosphorylation)
* 129853034 [ERK] group -| the complex of tsc2 + tbc1d7 (phosphorylation)
* 129811357 [RPS6KA] group -| the complex of tsc2 + tbc1d7 (phosphorylation)
* 129828758 [PTEN] group (129828758 [PTEN], 129829121 [PTEN], 129836355 [PTEN], 129857372 [PTEN]) -| Phosphatidylinositol-3,4,5-trisphosphate (phosphorylation)
* Phosphatidylinositol-3,4,5-trisphosphate -> pdpk1b group (pdpk1b, 129830415 [PDPK1], 129833081 [PDPK1], 129860344 [PDPK1])
* pdpk1b group -> akt2 group (akt2, akt3a, 129811608 [AKT], 129812717 [AKT], 129817386 [AKT], 129825194 [AKT], 129831775 [AKT], 129838414 [AKT], 129839573 [AKT], 129863537 [AKT], 129868686 [AKT]) (phosphorylation)
* akt2 group -> 129829258 [IKBKA]/129854114 [IKBKA]/129857014 [IKBKA]
* akt2 group -| the complex of tsc2 + tbc1d7 (phosphorylation)
* 129829258 [IKBKA]/129854114 [IKBKA]/129857014 [IKBKA] -> mtor (phosphorylation)
* mtor -> prkcab group (prkcab, 129839135 [PRKCA], 129839676 [PRKCB], 129844720 [PRKCB]); 129820262 [SGK1]/129830935 [SGK1]/129837455 [SGK1] (phosphorylation)
* 129838939 [IGF1] -> igf1ra group (igf1ra, 129834827 [IGF1R], 129867073 [IGF1R], 129813579 [INSR], 129824478 [INSR], 129855671 [INSR], 129869415 [INSR])
* igf1ra group -> irs1 group (irs1, 129816972 [IRS1], 129835267 [IRS1], si:ch73-335l21.1, si:ch211-284e13.4)
* irs1 group -> pik3ca group (pik3ca, pik3cd, 129814381 [PIK3CA_B_D], 129822350 [PIK3CA_B_D], 129823769 [PIK3CA_B_D], 129831796 [PIK3CA_B_D], 129866024 [PIK3CA_B_D], 129813802 [PIK3R1_2_3]) (phosphorylation)
* pik3ca group -> Phosphatidylinositol-3,4,5-trisphosphate
* pik3ca group -> mtor (phosphorylation)
* rps6kb1b group -| irs1 group (phosphorylation)

## Genes
* 129861224: wingless-type MMTV integration site family, member 5 [K00444]
* 129816356: protein Wnt-6-like [K00445]
* 129842155: protein Wnt-7a-like [K00572]
* 129858389: protein Wnt-8a-like [K00714]
* 129858390: protein Wnt-8a-like [K00714]
* pik3ca (129810535): (RefSeq) phosphatidylinositol 4,5-bisphosphate 3-kinase catalytic subunit alpha isoform [K00922; EC 2.7.1.153]
* 129814381: phosphatidylinositol 4,5-bisphosphate 3-kinase catalytic subunit alpha isoform-like [K00922; EC 2.7.1.153]
* 129822350: phosphatidylinositol 4,5-bisphosphate 3-kinase catalytic subunit beta isoform-like [K00922; EC 2.7.1.153]
* 129823769: phosphatidylinositol 4,5-bisphosphate 3-kinase catalytic subunit alpha isoform-like isoform X1 [K00922; EC 2.7.1.153]
* pik3cd (129830130): (RefSeq) phosphatidylinositol 4,5-bisphosphate 3-kinase catalytic subunit delta isoform isoform X1 [K00922; EC 2.7.1.153]
* 129831796: phosphatidylinositol 4,5-bisphosphate 3-kinase catalytic subunit beta isoform-like [K00922; EC 2.7.1.153]
* 129866024: phosphatidylinositol 4,5-bisphosphate 3-kinase catalytic subunit alpha isoform-like isoform X1 [K00922; EC 2.7.1.153]
* 129828758: phosphatidylinositol 3,4,5-trisphosphate 3-phosphatase and dual-specificity protein phosphatase PTEN isoform X1 [K01110; EC 3.1.3.16, 3.1.3.48, 3.1.3.67]
* 129829121: phosphatidylinositol 3,4,5-trisphosphate 3-phosphatase and dual-specificity protein phosphatase PTEN-like isoform X1 [K01110; EC 3.1.3.16, 3.1.3.48, 3.1.3.67]
* 129836355: phosphatidylinositol 3,4,5-trisphosphate 3-phosphatase and dual-specificity protein phosphatase PTEN-like isoform X1 [K01110; EC 3.1.3.16, 3.1.3.48, 3.1.3.67]
* 129857372: phosphatidylinositol 3,4,5-trisphosphate 3-phosphatase and dual-specificity protein phosphatase PTEN-like isoform X1 [K01110; EC 3.1.3.16, 3.1.3.48, 3.1.3.67]
* 129816990: protein Wnt-10a [K01357]
* 129823608: V-type proton ATPase subunit H isoform X1 [K02144]
* atp6v1ab (129823167): (RefSeq) V-type proton ATPase catalytic subunit A [K02145; EC 7.1.2.2]
* 129859096: V-type proton ATPase catalytic subunit A [K02145; EC 7.1.2.2]
* 129863384: V-type proton ATPase catalytic subunit A-like [K02145; EC 7.1.2.2]
* 129869020: V-type proton ATPase catalytic subunit A-like [K02145; EC 7.1.2.2]
* 129862390: V-type proton ATPase subunit E 1-like [K02150]
* 129865313: V-type proton ATPase subunit F [K02151]
* 129818310: V-type H+-transporting ATPase subunit G [K02152]
* atp6v1g1 (129863821): V-type H+-transporting ATPase subunit G [K02152]
* 129859954: frizzled-5-like [K02375]
* 129831130: frizzled-1-like [K02432]
* 129837427: frizzled-1-like [K02432]
* 129813802: phosphatidylinositol 3-kinase regulatory subunit gamma-like isoform X1 [K02649]
* prkcab (129824809): (RefSeq) protein kinase C alpha type [K02677; EC 2.7.11.13]
* 129839135: protein kinase C alpha type isoform X1 [K02677; EC 2.7.11.13]
* 129826224: frizzled-10-B-like [K02842]
* 129841112: 40S ribosomal protein S6 [K02991]
* lrp6 (129843041): low density lipoprotein receptor-related protein 5/6 [K03068]
* lrp5 (129862640): low density lipoprotein receptor-related protein 5/6 [K03068]
* 129867207: low density lipoprotein receptor-related protein 5/6 [K03068]
* gsk3ba (129816819): (RefSeq) glycogen synthase kinase-3 beta isoform X1 [K03083; EC 2.7.11.26]
* 129821592: glycogen synthase kinase-3 beta-like [K03083; EC 2.7.11.26]
* 129840707: glycogen synthase kinase-3 beta-like isoform X1 [K03083; EC 2.7.11.26]
* 129859541: glycogen synthase kinase-3 beta-like isoform X1 [K03083; EC 2.7.11.26]
* 129857211: tumor necrosis factor receptor superfamily member 1A-like isoform X1 [K03158]
* 129829682: wingless-type MMTV integration site family, member 1 [K03209]
* wnt1 (129860559): wingless-type MMTV integration site family, member 1 [K03209]
* 129814101: F-box and leucine-rich repeat protein 1 (S-phase kinase-associated protein 2) [K03875]
* skp2 (129818667): F-box and leucine-rich repeat protein 1 (S-phase kinase-associated protein 2) [K03875]
* 129842811: serine/threonine-protein kinase B-raf-like isoform X1 [K04365; EC 2.7.11.1]
* 129842814: serine/threonine-protein kinase B-raf-like isoform X1 [K04365; EC 2.7.11.1]
* 129830405: RAF proto-oncogene serine/threonine-protein kinase-like isoform X1 [K04366; EC 2.7.11.1]
* 129860992: RAF proto-oncogene serine/threonine-protein kinase-like isoform X1 [K04366; EC 2.7.11.1]
* map2k1 (129856884): (RefSeq) dual specificity mitogen-activated protein kinase kinase 1 isoform X1 [K04368; EC 2.7.12.2]
* map2k2a (129810646): (RefSeq) dual specificity mitogen-activated protein kinase kinase 2a [K04369; EC 2.7.12.2]
* map2k2b (129813951): (RefSeq) dual specificity mitogen-activated protein kinase kinase 2b [K04369; EC 2.7.12.2]
* 129824343: dual specificity mitogen-activated protein kinase kinase 2-like [K04369; EC 2.7.12.2]
* 129855168: dual specificity mitogen-activated protein kinase kinase 2-like isoform X1 [K04369; EC 2.7.12.2]
* lamtor3 (129813025): ragulator complex protein LAMTOR3 [K04370]
* 129853034: mitogen-activated protein kinase 1 [K04371; EC 2.7.11.24]
* 129855562: mitogen-activated protein kinase 1-like [K04371; EC 2.7.11.24]
* 129855696: mitogen-activated protein kinase 1-like [K04371; EC 2.7.11.24]
* 129868193: mitogen-activated protein kinase 1-like [K04371; EC 2.7.11.24]
* 129811357: ribosomal protein S6 kinase alpha-1-like isoform X1 [K04373; EC 2.7.11.1]
* 129812577: ribosomal protein S6 kinase alpha-1 isoform X1 [K04373; EC 2.7.11.1]
* 129823193: ribosomal protein S6 kinase alpha-3 isoform X1 [K04373; EC 2.7.11.1]
* 129828687: ribosomal protein S6 kinase alpha-2 isoform X1 [K04373; EC 2.7.11.1]
* 129843435: ribosomal protein S6 kinase alpha-6 [K04373; EC 2.7.11.1]
* 129859056: ribosomal protein S6 kinase alpha-3-like isoform X1 [K04373; EC 2.7.11.1]
* 129860230: ribosomal protein S6 kinase alpha-2-like isoform X1 [K04373; EC 2.7.11.1]
* 129863396: ribosomal protein S6 kinase alpha-3-like isoform X1 [K04373; EC 2.7.11.1]
* 129869005: ribosomal protein S6 kinase alpha-3-like isoform X1 [K04373; EC 2.7.11.1]
* 129811608: RAC-alpha serine/threonine-protein kinase [K04456; EC 2.7.11.1]
* 129812717: RAC-alpha serine/threonine-protein kinase-like [K04456; EC 2.7.11.1]
* 129817386: RAC-alpha serine/threonine-protein kinase-like isoform X1 [K04456; EC 2.7.11.1]
* akt2 (129822379): (RefSeq) RAC-beta serine/threonine-protein kinase [K04456; EC 2.7.11.1]
* 129825194: RAC-alpha serine/threonine-protein kinase-like isoform X1 [K04456; EC 2.7.11.1]
* akt3a (129828808): (RefSeq) RAC-gamma serine/threonine-protein kinase [K04456; EC 2.7.11.1]
* 129831775: RAC-beta serine/threonine-protein kinase [K04456; EC 2.7.11.1]
* 129838414: RAC-gamma serine/threonine-protein kinase-like [K04456; EC 2.7.11.1]
* 129839573: RAC-gamma serine/threonine-protein kinase-like [K04456; EC 2.7.11.1]
* 129863537: RAC-beta serine/threonine-protein kinase-like [K04456; EC 2.7.11.1]
* 129868686: RAC-beta serine/threonine-protein kinase-like [K04456; EC 2.7.11.1]
* 129829258: inhibitor of nuclear factor kappa-B kinase subunit alpha-like isoform X1 [K04467; EC 2.7.11.10]
* 129854114: inhibitor of nuclear factor kappa-B kinase subunit alpha-like isoform X1 [K04467; EC 2.7.11.10]
* 129857014: inhibitor of nuclear factor kappa-B kinase subunit alpha-like isoform X1 [K04467; EC 2.7.11.10]
* 129813579: insulin receptor-like isoform X1 [K04527; EC 2.7.10.1]
* 129824478: insulin receptor-like [K04527; EC 2.7.10.1]
* 129855671: insulin receptor-like [K04527; EC 2.7.10.1]
* 129869415: insulin receptor-like isoform X1 [K04527; EC 2.7.10.1]
* 129817643: ribosomal protein S6 kinase beta-1-like [K04688; EC 2.7.11.1]
* rps6kb1b (129822150): (RefSeq) ribosomal protein S6 kinase beta-1 [K04688; EC 2.7.11.1]
* 129831929: ribosomal protein S6 kinase beta-1-like [K04688; EC 2.7.11.1]
* 129840973: ribosomal protein S6 kinase beta-2-like [K04688; EC 2.7.11.1]
* 129855873: ribosomal protein S6 kinase beta-2-like isoform X1 [K04688; EC 2.7.11.1]
* 129868296: ribosomal protein S6 kinase beta-1-like isoform X1 [K04688; EC 2.7.11.1]
* 129834827: insulin-like growth factor 1 receptor [K05087; EC 2.7.10.1]
* igf1ra (129862483): (RefSeq) insulin-like growth factor 1a receptor [K05087; EC 2.7.10.1]
* 129867073: insulin-like growth factor 1 receptor [K05087; EC 2.7.10.1]
* 129838939: insulin-like growth factor I isoform X1 [K05459]
* 129830415: 3-phosphoinositide-dependent protein kinase 1-like isoform X1 [K06276; EC 2.7.11.1]
* 129833081: 3-phosphoinositide-dependent protein kinase 1-like [K06276; EC 2.7.11.1]
* pdpk1b (129856171): (RefSeq) 3-phosphoinositide dependent protein kinase 1b [K06276; EC 2.7.11.1]
* 129860344: 3-phosphoinositide-dependent protein kinase 1-like [K06276; EC 2.7.11.1]
* si:dkey-202g17.3 (129822628): solute carrier family 3, member 2 [K06519]
* 129863969: solute carrier family 3, member 2 [K06519]
* slc3a2a (129865904): solute carrier family 3, member 2 [K06519]
* 129868889: solute carrier family 3, member 2 [K06519]
* 129818121: 5'-AMP-activated protein kinase catalytic subunit alpha-1-like [K07198; EC 2.7.11.31]
* prkaa2 (129855355): (RefSeq) 5'-AMP-activated protein kinase catalytic subunit alpha-2 isoform X1 [K07198; EC 2.7.11.31]
* 129863736: 5'-AMP-activated protein kinase catalytic subunit alpha-1-like [K07198; EC 2.7.11.31]
* 129869637: 5'-AMP-activated protein kinase catalytic subunit alpha-2-like isoform X1 [K07198; EC 2.7.11.31]
* mtor (129830183): (RefSeq) serine/threonine-protein kinase mTOR isoform X1 [K07203; EC 2.7.11.1]
* 129837819: regulatory-associated protein of mTOR-like isoform X1 [K07204]
* tsc2 (129839678): tuberous sclerosis 2 [K07207]
* 129823066: GTP-binding protein Rheb isoform X1 [K07208]
* 129823543: GTP-binding protein Rheb-like [K07208]
* 129859195: GTP-binding protein Rheb-like isoform X1 [K07208]
* ikbkb (129826482): (RefSeq) inhibitor of nuclear factor kappa-B kinase subunit beta isoform X1 [K07209; EC 2.7.11.10]
* 129810882: serine/threonine-protein kinase STK11-like [K07298; EC 2.7.11.1]
* 129813964: serine/threonine-protein kinase STK11-like [K07298; EC 2.7.11.1]
* 129824354: serine/threonine-protein kinase STK11-like [K07298; EC 2.7.11.1]
* 129867225: serine/threonine-protein kinase STK11-like [K07298; EC 2.7.11.1]
* zgc:55558 (129831975): GTPase KRas [K07827]
* kras (129862326): GTPase KRas [K07827]
* 129866877: GTPase KRas [K07827]
* mlst8 (129828939): target of rapamycin complex subunit LST8 [K08266]
* 129822288: serine/threonine-protein kinase ULK2-like [K08269; EC 2.7.11.1]
* 129831892: serine/threonine-protein kinase ULK2-like isoform X1 [K08269; EC 2.7.11.1]
* 129836511: DNA-damage-inducible transcript 4 [K08270]
* ddit4 (129864206): DNA-damage-inducible transcript 4 [K08270]
* 129833408: STE20-related kinase adapter protein alpha-like isoform X1 [K08271]
* 129833559: STE20-related kinase adapter protein alpha-like isoform X1 [K08271]
* 129860337: telomere length regulation protein [K11137]
* 129820262: serine/threonine-protein kinase Sgk1-like [K13302; EC 2.7.11.1]
* 129830935: serine/threonine-protein kinase Sgk1-like isoform X1 [K13302; EC 2.7.11.1]
* 129837455: serine/threonine-protein kinase Sgk1-like isoform X1 [K13302; EC 2.7.11.1]
* slc7a5 (129862621): large neutral amino acids transporter small subunit 1 [K13780]
* sec13 (129815757): protein transport protein SEC13 [K14004]
* seh1l (129830616): nucleoporin SEH1 [K14299]
* slc38a9 (129819004): solute carrier family 38 (sodium-coupled neutral amino acid transporter), member 9 [K14995]
* 129822816: E3 ubiquitin-protein ligase RNF152-like [K15705; EC 2.3.2.27]
* 129824052: E3 ubiquitin-protein ligase RNF152-like [K15705; EC 2.3.2.27]
* 129859452: E3 ubiquitin-protein ligase RNF152-like [K15705; EC 2.3.2.27]
* 129811515: LOW QUALITY PROTEIN: phosphatidate phosphatase LPIN1-like [K15728; EC 3.1.3.4]
* 129812653: phosphatidate phosphatase LPIN1-like isoform X1 [K15728; EC 3.1.3.4]
* 129815625: phosphatidate phosphatase LPIN2-like isoform X1 [K15728; EC 3.1.3.4]
* 129822760: phosphatidate phosphatase LPIN2-like isoform X1 [K15728; EC 3.1.3.4]
* 129841504: phosphatidate phosphatase LPIN3-like [K15728; EC 3.1.3.4]
* 129859387: phosphatidate phosphatase LPIN2-like [K15728; EC 3.1.3.4]
* 129816972: insulin receptor substrate 1 [K16172]
* irs1 (129832487): insulin receptor substrate 1 [K16172]
* 129835267: insulin receptor substrate 1 [K16172]
* si:ch73-335l21.1 (129865716): insulin receptor substrate 1 [K16172]
* si:ch211-284e13.4 (129868478): insulin receptor substrate 1 [K16172]
* rraga (129815955): Ras-related GTP-binding protein A/B [K16185]
* 129838097: ras-related GTP-binding protein C [K16186]
* 129857703: ras-related GTP-binding protein C-like [K16186]
* stradb (129840299): STE20-related kinase adapter protein beta [K17532]
* 129839676: protein kinase C beta type isoform X1 [K19662; EC 2.7.11.13]
* 129844720: protein kinase C beta type-like [K19662; EC 2.7.11.13]
* sesn2 (129819873): sestrin 2 [K20394]
* tbc1d7 (129855488): TBC1 domain family member 7 [K20396]
* lamtor4 (129838577): ragulator complex protein LAMTOR4 [K20399]
* 129865314: ragulator complex protein LAMTOR4 [K20399]
* tti1 (129860846): TELO2-interacting protein 1 [K20403]
* depdc5 (129818547): SEA/GATOR complex protein SEA1/DEPDC5 [K20404]
* nprl2 (129851174): nitrogen permease regulator 2 [K20405]
* 129831078: GATOR complex protein NPRL3-like isoform X1 [K20406]
* wdr24 (129856015): SEA/GATOR complex protein SEA2/WDR24 [K20408]
* 129860341: SEA/GATOR complex protein SEA2/WDR24 [K20408]
* mapkap1 (129819048): target of rapamycin complex 2 subunit MAPKAP1/AVO1 [K20410]
* 129842953: proline-rich protein 5-like isoform X1 [K20411]
* 129818376: serine/threonine-protein kinase ULK1-like isoform X1 [K21357; EC 2.7.11.1]
* 129826220: serine/threonine-protein kinase ULK1-like isoform X1 [K21357; EC 2.7.11.1]
* 129863874: serine/threonine-protein kinase ULK1-like isoform X1 [K21357; EC 2.7.11.1]
* 129820053: cytosolic arginine sensor for mTORC1 subunit 2 [K23081]
* castor2 (129868133): cytosolic arginine sensor for mTORC1 subunit 2 [K23081]

Name of this pathway: mTOR signaling pathway - Salvelinus fontinalis (brook trout)
KEGG pathway sfon04150
Class: Environmental Information Processing > Signal transduction

The mammalian (mechanistic) target of rapamycin (mTOR) is a highly conserved serine/threonine protein kinase, which exists in two complexes termed mTOR complex 1 (mTORC1) and 2 (mTORC2). mTORC1 contains mTOR, Raptor, PRAS40, Deptor, mLST8, Tel2 and Tti1. mTORC1 is activated by the presence of growth factors, amino acids, energy status, stress and oxygen levels to regulate several biological processes, including lipid metabolism, autophagy, protein synthesis and ribosome biogenesis. On the other hand, mTORC2, which consists of mTOR, mSin1, Rictor, Protor, Deptor, mLST8, Tel2 and Tti1, responds to growth factors and controls cytoskeletal organization, metabolism and survival.
